Peroxisome - Elaeis guineensis (African oil palm)
KEGG pathway egu04146
Organism: Elaeis guineensis (African oil palm) (Eukaryotes > Plants > Monocots > Palm family)
Genes are placed on KEGG's reference pathway by orthology. The organism may not use every step.
Class: Cellular Processes > Transport and catabolism

## Interactions and regulation (reference wiring, genes placed by orthology)
- 105059845 [PEX1] is linked to 105033814 [PEX6] (relation type not given).
- 105048127 [PEX7] is linked to 105038988 [PEX5]/105050023 [PEX5] (relation type not given).
- 105038988 [PEX5]/105050023 [PEX5] is linked to 105047152 [PEX14]/105056287 [PEX14]/105058727 [PEX14] (relation type not given).
- 105036048 [PEX13]/105051319 [PEX13]/105059460 [PEX13] is linked to 105047152 [PEX14]/105056287 [PEX14]/105058727 [PEX14] (relation type not given).

## Genes
- 105034098: peroxisome biogenesis protein 16 isoform X2 [K13335]
- 105046786: peroxisome biogenesis protein 3-1 isoform X1 [K13336]
- 105047053: peroxisome biogenesis protein 3-2 isoform X2 [K13336]
- 105043637: peroxisome biogenesis protein 19-2 [K13337]
- 105054005: peroxisome biogenesis protein 19-2 [K13337]
- 105059845: peroxisomal ATPase PEX1 isoform X1 [K13338; EC 3.6.4.-]
- 105033814: peroxisomal ATPase PEX6 isoform X1 [K13339; EC 3.6.4.-]
- 105048127: LOW QUALITY PROTEIN: uncharacterized protein [K13341]
- 105038988: peroxisome biogenesis protein 5 [K13342]
- 105050023: peroxisome biogenesis protein 5 [K13342]
- 105047152: peroxisomal membrane protein PEX14 [K13343]
- 105056287: peroxisomal membrane protein PEX14 [K13343]
- 105058727: peroxisomal membrane protein PEX14 isoform X1 [K13343]
- 105036048: peroxisomal membrane protein 13 isoform X5 [K13344]
- 105051319: peroxisomal membrane protein 13 [K13344]
- 105059460: peroxisomal membrane protein 13-like [K13344]
- 105044189: peroxisome biogenesis protein 12 isoform X1 [K13345]
- 105054440: peroxisome biogenesis protein 12 [K13345]
- 105056451: peroxisome biogenesis factor 10 [K13346; EC 2.3.2.27]
- 105048314: peroxisome biogenesis protein 2 isoform X7 [K06664; EC 2.3.2.27, 2.3.2.36]
- 105032080: protein sym-1 [K13347]
- 105040480: LOW QUALITY PROTEIN: peroxisomal membrane protein PMP22 [K13347]
- 105046143: LOW QUALITY PROTEIN: protein sym-1 [K13347]
- 105055738: peroxisomal membrane protein PMP22 [K13347]
- 105059195: peroxisomal membrane protein PMP22 [K13347]
- 105032518: uncharacterized protein [K13348]
- 105040816: uncharacterized protein isoform X1 [K13348]
- 105047481: protein SYM1 isoform X1 [K13348]
- 105048282: uncharacterized protein isoform X8 [K13348]
- 105058041: protein SYM1 [K13348]
- 105032582: peroxisomal nicotinamide adenine dinucleotide carrier isoform X1 [K13354]
- 105052909: peroxisomal nicotinamide adenine dinucleotide carrier isoform X1 [K13354]
- 105057788: peroxisomal adenine nucleotide carrier 1 isoform X1 [K13354]
- 105060431: peroxisomal adenine nucleotide carrier 1 [K13354]
- 105047067: 2-hydroxyacyl-CoA lyase [K12261; EC 4.1.2.63]
- 105047158: 2-hydroxyacyl-CoA lyase [K12261; EC 4.1.2.63]
- 105041302: phytanoyl-CoA dioxygenase isoform X2 [K00477; EC 1.14.11.18]
- 105040970: acyl-coenzyme [K00232; EC 1.3.3.6]
- 105041633: acyl-coenzyme [K00232; EC 1.3.3.6]
- 105044588: LOW QUALITY PROTEIN: acyl-coenzyme [K00232; EC 1.3.3.6]
- 105054765: putative peroxisomal acyl-coenzyme [K00232; EC 1.3.3.6]
- 105057357: acyl-coenzyme [K00232; EC 1.3.3.6]
- 105059458: peroxisomal acyl-coenzyme [K00232; EC 1.3.3.6]
- 105043155: LOW QUALITY PROTEIN: 3-ketoacyl-CoA thiolase 2, peroxisomal [K07513; EC 2.3.1.16]
- 105053607: LOW QUALITY PROTEIN: 3-ketoacyl-CoA thiolase 2, peroxisomal [K07513; EC 2.3.1.16]
- 105055550: 3-ketoacyl-CoA thiolase 2, peroxisomal [K07513; EC 2.3.1.16]
- 105059131: 3-ketoacyl-CoA thiolase 2, peroxisomal isoform X1 [K07513; EC 2.3.1.16]
- 105059878: peroxisomal 2,4-dienoyl-CoA reductase [(3E)-enoyl-CoA-producing] [K13237; EC 1.3.1.124]
- 105059879: peroxisomal 2,4-dienoyl-CoA reductase [(3E)-enoyl-CoA-producing] [K13237; EC 1.3.1.124]
- 105061424: delta(3,5)-Delta(2,4)-dienoyl-CoA isomerase, peroxisomal [K12663; EC 5.3.3.21]
- 140859656: LOW QUALITY PROTEIN: delta(3,5)-Delta(2,4)-dienoyl-CoA isomerase, peroxisomal-like [K12663; EC 5.3.3.21]
- 105038424: ABC transporter
- family: member 1 [K25819; EC 7.6.2.4]
- (ALD),: peroxisomal ABC transporter [EC:7.6.2.4]
- 105051822: LOW QUALITY PROTEIN: ABC transporter
- 105032403: probable acyl-activating enzyme 16, chloroplastic isoform X1 [K01897; EC 6.2.1.3]
- 105032905: long chain acyl-CoA synthetase 6, peroxisomal [K01897; EC 6.2.1.3]
- 105035642: probable CoA ligase CCL6 [K01897; EC 6.2.1.3]
- 105036494: long chain acyl-CoA synthetase 4 isoform X1 [K01897; EC 6.2.1.3]
- 105038382: long chain acyl-CoA synthetase 9, chloroplastic isoform X1 [K01897; EC 6.2.1.3]
- 105039221: long chain acyl-CoA synthetase 4 isoform X2 [K01897; EC 6.2.1.3]
- 105040700: long chain acyl-CoA synthetase 4 isoform X1 [K01897; EC 6.2.1.3]
- 105047578: long chain acyl-CoA synthetase 4 isoform X1 [K01897; EC 6.2.1.3]
- 105048199: long chain acyl-CoA synthetase 4 [K01897; EC 6.2.1.3]
- 105051934: LOW QUALITY PROTEIN: long chain acyl-CoA synthetase 9, chloroplastic [K01897; EC 6.2.1.3]
- 105052739: long chain acyl-CoA synthetase 6, peroxisomal isoform X2 [K01897; EC 6.2.1.3]
- 140854102: probable CoA ligase CCL6 [K01897; EC 6.2.1.3]
- 140854107: probable CoA ligase CCL6 [K01897; EC 6.2.1.3]
- 105047838: nudix hydrolase 19, chloroplastic isoform X1 [K03426; EC 3.6.1.22]
- 105039107: uncharacterized protein isoform X2 [K01578; EC 4.1.1.9]
- 105035744: fatty acyl-CoA reductase 2, chloroplastic-like [K13356; EC 1.2.1.84]
- 105061386: probable fatty acyl-CoA reductase 4 [K13356; EC 1.2.1.84]
- 105033684: mevalonate kinase [K00869; EC 2.7.1.36]
- 105035354: serine--glyoxylate aminotransferase [K00830; EC 2.6.1.44, 2.6.1.45, 2.6.1.51]
- 105057640: serine--glyoxylate aminotransferase [K00830; EC 2.6.1.44, 2.6.1.45, 2.6.1.51]
- 105039135: isocitrate dehydrogenase [NADP] isoform X2 [K00031; EC 1.1.1.42]
- 105040690: isocitrate dehydrogenase [NADP] [K00031; EC 1.1.1.42]
- 105047582: isocitrate dehydrogenase [NADP] [K00031; EC 1.1.1.42]
- 105058809: isocitrate dehydrogenase [NADP] isoform X1 [K00031; EC 1.1.1.42]
- 105037094: probable sarcosine oxidase [K00306; EC 1.5.3.1, 1.5.3.7]
- 105037860: probable sarcosine oxidase [K00306; EC 1.5.3.1, 1.5.3.7]
- 140859440: probable sarcosine oxidase [K00306; EC 1.5.3.1, 1.5.3.7]
- 140859478: probable sarcosine oxidase [K00306; EC 1.5.3.1, 1.5.3.7]
- 140859484: probable sarcosine oxidase [K00306; EC 1.5.3.1, 1.5.3.7]
- 105035226: hydroxymethylglutaryl-CoA lyase, mitochondrial [K01640; EC 4.1.3.4]
- 105045464: uncharacterized protein isoform X1 [K01640; EC 4.1.3.4]
- 105052428: uncharacterized protein isoform X2 [K01640; EC 4.1.3.4]
- 105033990: glycolate oxidase [K11517; EC 1.1.3.15]
- 105036923: peroxisomal (S)-2-hydroxyacid oxidase GLO4 [K11517; EC 1.1.3.15]
- 105059510: glycolate oxidase 1 [K11517; EC 1.1.3.15]
- 105033846: catalase isozyme 1 [K03781; EC 1.11.1.6]
- 105042655: catalase isozyme 1 [K03781; EC 1.11.1.6]
- 105054906: catalase isozyme 2 [K03781; EC 1.11.1.6]
- 105059701: catalase isozyme [K03781; EC 1.11.1.6]
- 105036933: superoxide dismutase [Cu-Zn] [K04565; EC 1.15.1.1]
- 105043169: LOW QUALITY PROTEIN: superoxide dismutase [Cu-Zn], chloroplastic [K04565; EC 1.15.1.1]
- 105045220: superoxide dismutase [Cu-Zn] isoform X2 [K04565; EC 1.15.1.1]
- 105057671: superoxide dismutase [Cu-Zn]-like [K04565; EC 1.15.1.1]
- 105057698: superoxide dismutase [Cu-Zn] isoform X1 [K04565; EC 1.15.1.1]
- 105059069: superoxide dismutase [Cu-Zn], chloroplastic [K04565; EC 1.15.1.1]
- 105059944: superoxide dismutase [Cu-Zn] [K04565; EC 1.15.1.1]
- 105040250: superoxide dismutase [Fe] 2, chloroplastic isoform X1 [K04564; EC 1.15.1.1]
- 105044809: superoxide dismutase [Mn], mitochondrial-like precursor [K04564; EC 1.15.1.1]
- 105057198: superoxide dismutase [Mn], mitochondrial isoform X1 [K04564; EC 1.15.1.1]
- 105060838: superoxide dismutase [Fe], chloroplastic isoform X1 [K04564; EC 1.15.1.1]
- 140855888: superoxide dismutase [Mn], mitochondrial-like [K04564; EC 1.15.1.1]
- 105056188: xanthine dehydrogenase isoform X1 [K00106; EC 1.17.1.4, 1.17.3.2]
- 105061022: tropinone reductase-like 3 isoform X1 [K11147; EC 1.1.-.-]
